Pathway: Inositol phosphate metabolism - Pyrococcus sp. ST04
KEGG pathway pys00562
Organism: Pyrococcus sp. ST04 (Prokaryotes > Archaea > Methanobacteriota > Pyrococcus)
Projected from a reference pathway through KEGG orthologs, so not all of it need apply to this organism.
Class: Metabolism > Carbohydrate metabolism

## Reactions
  1D-myo-Inositol 3-phosphate => myo-Inositol. 1D-myo-Inositol 3-phosphate + H2O <=> myo-Inositol + Orthophosphate (R01187, EC 3.1.3.25). Catalysed by myo-inositol-1(or 4)-monophosphatase: Py04_0033.
  Inositol 1-phosphate => myo-Inositol. Inositol 1-phosphate + H2O <=> myo-Inositol + Orthophosphate (R01185, EC 3.1.3.25). Catalysed by myo-inositol-1(or 4)-monophosphatase: Py04_0033.
  Glycerone phosphate => D-Glyceraldehyde 3-phosphate. D-Glyceraldehyde 3-phosphate <=> Glycerone phosphate (R01015, EC 5.3.1.1). Catalysed by triosephosphate isomerase (TIM): Py04_0018.
  1D-myo-Inositol 3-phosphate => CDP-1L-myo-inositol. CTP + 1D-myo-Inositol 3-phosphate <=> Diphosphate + CDP-1L-myo-inositol (R09669, EC 2.7.7.74). Catalysed by 1L-myo-inositol 1-phosphate cytidylyltransferase / CDP-L-myo-inositol myo-inositolphosphotransferase: Py04_1010.
  CDP-1L-myo-inositol + 1D-myo-Inositol 3-phosphate => Bis(1L-myo-inositol)-3,1'-phosphate 1-phosphate. CDP-1L-myo-inositol + 1D-myo-Inositol 3-phosphate <=> CMP + Bis(1L-myo-inositol)-3,1'-phosphate 1-phosphate (R09670, EC 2.7.8.34). Catalysed by 1L-myo-inositol 1-phosphate cytidylyltransferase / CDP-L-myo-inositol myo-inositolphosphotransferase: Py04_1010.
  myo-Inositol 4-phosphate => myo-Inositol. myo-Inositol 4-phosphate + H2O <=> myo-Inositol + Orthophosphate (R01186, EC 3.1.3.25). Catalysed by myo-inositol-1(or 4)-monophosphatase: Py04_0033.
  D-Glucose 6-phosphate <=> 1D-myo-Inositol 3-phosphate (R07324, EC 5.5.1.4). Catalysed by myo-inositol-1-phosphate synthase: Py04_1492.

## Compounds on the reference map, across all species
Acetyl-CoA; D-Glucose 6-phosphate; Glycerone phosphate; D-Glyceraldehyde 3-phosphate; myo-Inositol; D-Glucuronate; 3-Oxopropanoate; D-Tagaturonate; 1,2-Diacyl-sn-glycerol; 2,4,6/3,5-Pentahydroxycyclohexanone; Inositol 1-phosphate; 1-Phosphatidyl-D-myo-inositol; Phytic acid; 1D-myo-Inositol 1,4-bisphosphate; 1D-myo-Inositol 1,3,4-trisphosphate; D-myo-Inositol 1,4,5-trisphosphate; 1D-myo-Inositol 1,3,4,5-tetrakisphosphate; 1-Phosphatidyl-1D-myo-inositol 4-phosphate; 1D-myo-Inositol 1,3,4,5,6-pentakisphosphate; myo-Inositol 4-phosphate; D-Bornesitol; L-Bornesitol; 1D-myo-Inositol 3-phosphate; D-myo-Inositol 1,3-bisphosphate; D-myo-Inositol 3,4-bisphosphate; 3D-3,5/4-Trihydroxycyclohexane-1,2-dione; 1D-myo-Inositol 1,3,4,6-tetrakisphosphate; 1D-myo-Inositol 3,4,5,6-tetrakisphosphate; 1-Phosphatidyl-1D-myo-inositol 3-phosphate; D-myo-Inositol 1,2,4,5,6-pentakisphosphate; Inositol 1,2,3,5,6-pentakisphosphate; 1-Phosphatidyl-D-myo-inositol 4,5-bisphosphate; Phosphatidylinositol-3,4,5-trisphosphate; scyllo-Inositol; 2-Deoxy-5-keto-D-gluconic acid; 2-Deoxy-5-keto-D-gluconic acid 6-phosphate; 1-Diphosinositol pentakisphosphate; 5-PP-InsP5; 1-Phosphatidyl-1D-myo-inositol 3,4-bisphosphate; 1D-myo-Inositol 1,4,5,6-tetrakisphosphate; 1-Phosphatidyl-1D-myo-inositol 3,5-bisphosphate; 1-Phosphatidyl-1D-myo-inositol 5-phosphate; 5-Deoxy-D-glucuronate; CDP-1L-myo-inositol; Bis(1L-myo-inositol)-3,1'-phosphate 1-phosphate; 1D-chiro-Inositol; 1-Keto-D-chiro-inositol; 1D-myo-Inositol 1,5-bis(diphosphate) 2,3,4,6-tetrakisphosphate; 3-Dehydro-scyllo-inosose; 5-Dehydro-L-gluconate

## Related pathways
  Glycolysis / Gluconeogenesis; Citrate cycle (TCA cycle); Pentose and glucuronate interconversions; Glycerophospholipid metabolism
